# Amino acid metabolism > biosynthesis > glutamate family > histidine > bifunctional phosphoribosyl-ATP diphosphatase and phosphoribosyl-AMP cyclohydrolase

Organism: Oryza brachyantha
Source: MapMan bin assignment (PLAZA 5.0)

Genes assigned to this bin (1):
- OB01G21260

Identifier: 4.1.1.2.3
Parent bin: Amino acid metabolism > biosynthesis > glutamate family > histidine
